Ectoine biosynthesis in Hoeflea phototrophica DFL-43

Class: Amine and polyamine biosynthesis. Proteins placed by automatic annotation (unreviewed entries).

Sub-pathway: L-ectoine from L-aspartate 4-semialdehyde
Step 1 of 3: diaminobutyrate--2-oxoglutarate transaminase (EC 2.6.1.76). Genes: HPDFL43_10282 (A9D6X9)
  L-2,4-diaminobutanoate + 2-oxoglutarate = L-aspartate 4-semialdehyde + L-glutamate [RHEA:11160]
